MapMan bin: Protein biosynthesis > ribosome biogenesis > rRNA biosynthesis > post-transcriptional rRNA modification > methylation
Species: Spirodela polyrhiza
Database: MapMan bin assignment (MapMan store resource 545)
Identifier: 17.1.1.2.1
Parent bin: Protein biosynthesis > ribosome biogenesis > rRNA biosynthesis > post-transcriptional rRNA modification
Child terms with annotated genes: Protein biosynthesis > ribosome biogenesis > rRNA biosynthesis > post-transcriptional rRNA modification > methylation > rRNA adenosine dimethylase (DIM1A) (1); Protein biosynthesis > ribosome biogenesis > rRNA biosynthesis > post-transcriptional rRNA modification > methylation > rRNA adenosine dimethylase (PFC) (1); Protein biosynthesis > ribosome biogenesis > rRNA biosynthesis > post-transcriptional rRNA modification > methylation > rRNA guanosine methyltransferase (RID2/Bud23/WBSCR22) (1); Protein biosynthesis > ribosome biogenesis > rRNA biosynthesis > post-transcriptional rRNA modification > methylation > C/D small nucleolar ribonucleoprotein (snoRNP) rRNA methylation complex (6)

Protein biosynthesis > ribosome biogenesis > rRNA biosynthesis > post-transcriptional rRNA modification > methylation > rRNA adenosine dimethylase (DIM1A) (1):
spipo17g0016300

Protein biosynthesis > ribosome biogenesis > rRNA biosynthesis > post-transcriptional rRNA modification > methylation > rRNA adenosine dimethylase (PFC) (1):
spipo1g0097100

Protein biosynthesis > ribosome biogenesis > rRNA biosynthesis > post-transcriptional rRNA modification > methylation > rRNA guanosine methyltransferase (RID2/Bud23/WBSCR22) (1):
spipo20g0034100

Protein biosynthesis > ribosome biogenesis > rRNA biosynthesis > post-transcriptional rRNA modification > methylation > C/D small nucleolar ribonucleoprotein (snoRNP) rRNA methylation complex (6):
- spipo12g0000300
- spipo22g0021100
- spipo22g0010900
- spipo3g0108900
- spipo9g0023000
- spipo13g0021400
